Organism: Lonicera japonica
Source: MapMan bin assignment (PLAZA 5.0)

Genes assigned to this bin (2):
- Lj5C170T16
- Lj9C409G5

MapMan bin: Coenzyme metabolism > tetrapyrrol biosynthesis > 5-aminolevulinic acid formation > glutamyl-tRNA synthetase (GluRS)
Identifier: 7.12.1.1
Parent bin: Coenzyme metabolism > tetrapyrrol biosynthesis > 5-aminolevulinic acid formation
